Protoporphyrin-IX biosynthesis in Thiomonas delicata

Class: Porphyrin-containing compound metabolism. Proteins placed by automatic annotation (unreviewed entries).

Sub-pathway: 5-aminolevulinate from L-glutamyl-tRNA(Glu)
Step 1 of 2: glutamyl-tRNA reductase (EC 1.2.1.70). Genes: hemA (THIARS_50400, A0A238D1M6)
  (S)-4-amino-5-oxopentanoate + tRNA(Glu) + NADP(+) = L-glutamyl-tRNA(Glu) + NADPH + H(+) [RHEA:12344]
Step 2 of 2: glutamate-1-semialdehyde 2,1-aminomutase (EC 5.4.3.8). Genes: hemL (THIARS_70314, A0A238D6A4)
  (S)-4-amino-5-oxopentanoate = 5-aminolevulinate [RHEA:14265]

Sub-pathway: coproporphyrinogen-III from 5-aminolevulinate
Step 1 of 4: porphobilinogen synthase (EC 4.2.1.24). Genes: hemB (THIARS_50440, A0A238D1R8)
  2 5-aminolevulinate = porphobilinogen + 2 H2O + H(+) [RHEA:24064]
Step 2 of 4: hydroxymethylbilane synthase (EC 2.5.1.61). Genes: hemC (THIARS_90125, A0A238D9P8)
  4 porphobilinogen + H2O = hydroxymethylbilane + 4 NH4(+) [RHEA:13185]
Step 3 of 4: uroporphyrinogen-III synthase (EC 4.2.1.75). Genes: THIARS_90124 (A0A238DA33)
  hydroxymethylbilane = uroporphyrinogen III + H2O [RHEA:18965]
Step 4 of 4: uroporphyrinogen decarboxylase (EC 4.1.1.37). Genes: hemE (THIARS_50147, A0A238D0Z9)
  uroporphyrinogen III + 4 H(+) = coproporphyrinogen III + 4 CO2 [RHEA:19865]

Sub-pathway: protoporphyrinogen-IX from coproporphyrinogen-III (AdoMet route)
Step 1 of 1: coproporphyrinogen dehydrogenase (EC 1.3.98.3). Genes: hemN (THIARS_50316, A0A238D1C3)
  coproporphyrinogen III + 2 S-adenosyl-L-methionine = protoporphyrinogen IX + 2 5'-deoxyadenosine + 2 L-methionine + 2 CO2 [RHEA:15425]

Sub-pathway: protoporphyrinogen-IX from coproporphyrinogen-III (O2 route)
Step 1 of 1: coproporphyrinogen oxidase (EC 1.3.3.3). Genes: hemF (THIARS_70395, A0A238D6B3)
  coproporphyrinogen III + O2 + 2 H(+) = protoporphyrinogen IX + 2 CO2 + 2 H2O [RHEA:18257]

Sub-pathway: protoporphyrin-IX from protoporphyrinogen-IX
Step 1 of 1. Genes: THIARS_50439 (A0A238D1R4)
  protoporphyrinogen IX + 3 A = protoporphyrin IX + 3 AH2 [RHEA:62000]
